L-isoleucine biosynthesis in Bacteroides stercorirosoris

Class: Amino-acid biosynthesis. Proteins placed by automatic annotation (unreviewed entries).

Sub-pathway: L-isoleucine from 2-oxobutanoate
Step 1 of 4: acetolactate synthase (EC 2.2.1.6). Genes: SAMN05444350_12666 (A0A1M6J3T2), SAMN05444350_12665 (A0A1M6J3W6)
  2 pyruvate + H(+) = (2S)-2-acetolactate + CO2 [RHEA:25249]
Step 3 of 4: dihydroxy-acid dehydratase (EC 4.2.1.9). Genes: ilvD (SAMN05444350_12667, A0A1M6J3S6)
  (2R,3R)-2,3-dihydroxy-3-methylpentanoate = (S)-3-methyl-2-oxopentanoate + H2O [RHEA:27694]
  (2R)-2,3-dihydroxy-3-methylbutanoate = 3-methyl-2-oxobutanoate + H2O [RHEA:24809]
Step 4 of 4: branched-chain-amino-acid transaminase (EC 2.6.1.42). Genes: SAMN05444350_11137 (A0A1M6F5L3)
  L-isoleucine + 2-oxoglutarate = (S)-3-methyl-2-oxopentanoate + L-glutamate [RHEA:24801]
  L-valine + 2-oxoglutarate = 3-methyl-2-oxobutanoate + L-glutamate [RHEA:24813]
  L-leucine + 2-oxoglutarate = 4-methyl-2-oxopentanoate + L-glutamate [RHEA:18321]

Not placed at a step:
Other members. Genes: SAMN05444350_12663 (A0A1M6J3N1)
